A KEGG organism pathway
Organism: Vidua chalybeata (village indigobird) (Eukaryotes > Animals > Birds > Passeriformes)
Genes are placed on KEGG's reference pathway by orthology. The organism may not use every step.
Only part of this genome's gene assignments is listed here.

## Genes
- CD86 (128784152): CD86 antigen [K05413]

The pathway described above: Virion - Adenovirus - Vidua chalybeata (village indigobird)
KEGG pathway vcha03267
Class: Genetic Information Processing > Information processing in viruses
